A KEGG organism pathway
Organism: Proteus columbae (Prokaryotes > Bacteria > Enterobacteria > Proteus)
Projected from a reference pathway through KEGG orthologs, so not all of it need apply to this organism.
Only part of this genome's gene assignments is listed here.

Reaction sequence 1
1) UDP => dUDP. dUDP + Thioredoxin disulfide + H2O <=> Thioredoxin + UDP (R02018, EC 1.17.4.1). Catalysed by ribonucleoside-diphosphate reductase alpha chain: nrdE (F1325_04870), nrdA (F1325_12275); ribonucleoside-diphosphate reductase beta chain: nrdF (F1325_04865), nrdB (F1325_12280).
2) dUDP <=> dUTP. ATP + dUDP <=> ADP + dUTP (R02331, EC 2.7.4.6). Catalysed by nucleoside-diphosphate kinase: F1325_12905.
3) dUTP => dUMP. dUTP + H2O <=> dUMP + Diphosphate (R02100, EC 3.6.1.23). Catalysed by dUTP diphosphatase: F1325_00100.
4) dUMP => dTMP. dUMP + 5,10-Methylenetetrahydrofolate <=> Dihydrofolate + dTMP (R02101, EC 2.1.1.45). Catalysed by thymidylate synthase: F1325_15040.
5) dTMP => dTDP. ATP + dTMP <=> ADP + dTDP (R02094, EC 2.7.4.9). Catalysed by dTMP kinase: F1325_07630.
6) dTDP <=> dTTP. ATP + dTDP <=> ADP + dTTP (R02093, EC 2.7.4.6). Catalysed by nucleoside-diphosphate kinase: F1325_12905.

Reaction sequence 2
1) UMP <=> UDP. ATP + UMP <=> ADP + UDP (R00158, EC 2.7.4.22). Catalysed by uridylate kinase: pyrH (F1325_14855).
2) UDP <=> UTP. ATP + UDP <=> ADP + UTP (R00156, EC 2.7.4.6). Catalysed by nucleoside-diphosphate kinase: F1325_12905.
3) UTP => CTP. ATP + UTP + Ammonia <=> ADP + Orthophosphate + CTP (R00571, EC 6.3.4.2). Catalysed by CTP synthase: pyrG (F1325_04045). Alternatively: ATP + UTP + L-Glutamine + H2O <=> ADP + Orthophosphate + CTP + L-Glutamate (R00573, EC 6.3.4.2). Catalysed by CTP synthase: pyrG.
4) CTP <=> CDP. ATP + CDP <=> ADP + CTP (R00570, EC 2.7.4.6). Catalysed by nucleoside-diphosphate kinase: F1325_12905.

Reaction sequence 3
1) ADP => dADP. dADP + Thioredoxin disulfide + H2O <=> Thioredoxin + ADP (R02017, EC 1.17.4.1). Catalysed by ribonucleoside-diphosphate reductase alpha chain: nrdE, nrdA; ribonucleoside-diphosphate reductase beta chain: nrdF, nrdB.
2) dADP => dATP. ATP + dADP <=> ADP + dATP (R01137, EC 2.7.4.6). Catalysed by nucleoside-diphosphate kinase: F1325_12905.
3) New starting compound: GDP => dGDP. dGDP + Thioredoxin disulfide + H2O <=> GDP + Thioredoxin (R02019, EC 1.17.4.1). Catalysed by ribonucleoside-diphosphate reductase alpha chain: nrdE, nrdA; ribonucleoside-diphosphate reductase beta chain: nrdF, nrdB.
4) dGDP => dGTP. ATP + dGDP <=> ADP + dGTP (R01857, EC 2.7.4.6). Catalysed by nucleoside-diphosphate kinase: F1325_12905.
5) New starting compound: CDP => dCDP. dCDP + Thioredoxin disulfide + H2O <=> Thioredoxin + CDP (R02024, EC 1.17.4.1). Catalysed by ribonucleoside-diphosphate reductase alpha chain: nrdE, nrdA; ribonucleoside-diphosphate reductase beta chain: nrdF, nrdB.
6) dCDP <=> dCTP. ATP + dCDP <=> ADP + dCTP (R02326, EC 2.7.4.6). Catalysed by nucleoside-diphosphate kinase: F1325_12905.
7) New starting compound: UDP => dUDP. Reaction R02018 (nrdE, nrdA, nrdF, nrdB), as in step 1 of reaction sequence 1.
8) dUDP <=> dUTP. Reaction R02331 (F1325_12905), as in step 2 of reaction sequence 1.

Reaction sequence 4
1) L-Glutamine => Carbamoyl phosphate. 2 ATP + L-Glutamine + HCO3- + H2O <=> 2 ADP + Orthophosphate + L-Glutamate + Carbamoyl phosphate (R00575, EC 6.3.5.5). Catalysed by carbamoyl-phosphate synthase large subunit: carB (F1325_03070); carbamoyl-phosphate synthase small subunit: carA (F1325_03065).
2) Carbamoyl phosphate => N-Carbamoyl-L-aspartate. Carbamoyl phosphate + L-Aspartate <=> Orthophosphate + N-Carbamoyl-L-aspartate (R01397, EC 2.1.3.2). Catalysed by aspartate carbamoyltransferase catalytic subunit: pyrB (F1325_01615).
3) N-Carbamoyl-L-aspartate <=> (S)-Dihydroorotate. (S)-Dihydroorotate + H2O <=> N-Carbamoyl-L-aspartate (R01993, EC 3.5.2.3). Catalysed by dihydroorotase: pyrC (F1325_11940).
4) (S)-Dihydroorotate <=> Orotate. (S)-Dihydroorotate + Quinone <=> Orotate + Hydroquinone (R01868, EC 1.3.5.2). Catalysed by dihydroorotate dehydrogenase: pyrD (F1325_06150).
5) Orotate + 5-Phospho-alpha-D-ribose 1-diphosphate <=> Orotidine 5'-phosphate. Orotidine 5'-phosphate + Diphosphate <=> Orotate + 5-Phospho-alpha-D-ribose 1-diphosphate (R01870, EC 2.4.2.10). Catalysed by orotate phosphoribosyltransferase: pyrE (F1325_00090).
6) Orotidine 5'-phosphate => UMP. Orotidine 5'-phosphate <=> UMP + CO2 (R00965, EC 4.1.1.23). Catalysed by orotidine-5'-phosphate decarboxylase: pyrF (F1325_09000).

Further reactions
3-Oxopropanoate => 3-Hydroxypropanoate. 3-Hydroxypropanoate + NADP+ <=> 3-Oxopropanoate + NADPH + H+ (R09289, EC 1.1.1.-). Catalysed by 3-hydroxy acid dehydrogenase / malonic semialdehyde reductase: ydfG (F1325_09140).
Uracil => UMP. UMP + Diphosphate <=> Uracil + 5-Phospho-alpha-D-ribose 1-diphosphate (R00966, EC 2.4.2.9). Catalysed by uracil phosphoribosyltransferase: F1325_11070.
UMP => Uridine. UMP + H2O <=> Uridine + Orthophosphate (R00963, EC 3.1.3.5). Catalysed by 5'-nucleotidase: F1325_03205, F1325_06765; 5'/3'-nucleotidase: surE (F1325_14610); 5'-nucleotidase / UDP-sugar diphosphatase: F1325_14395.
Uridine => UMP. ATP + Uridine <=> ADP + UMP (R00964, EC 2.7.1.48). Catalysed by uridine kinase: F1325_05695.
UMP => Uracil. UMP + H2O <=> Uracil + D-Ribose 5-phosphate (R12955, EC 3.2.2.10). Catalysed by pyrimidine/purine-5'-nucleotide nucleosidase: F1325_14930.
Uridine => UMP. UTP + Uridine <=> UDP + UMP (R00967). Catalysed by uridine kinase: F1325_05695.
Uridine => UMP. GTP + Uridine <=> GDP + UMP (R00968, EC 2.7.1.48). Catalysed by uridine kinase: F1325_05695.
Uridine => UMP. ITP + Uridine <=> IDP + UMP (R00970). Catalysed by uridine kinase: F1325_05695.
Uridine <=> Uracil. Uridine + Orthophosphate <=> Uracil + alpha-D-Ribose 1-phosphate (R01876, EC 2.4.2.3). Catalysed by uridine phosphorylase: F1325_01980.
Uridine => UMP. dGTP + Uridine <=> dGDP + UMP (R01880). Catalysed by uridine kinase: F1325_05695.
Uridine => UMP. dTTP + Uridine <=> dTDP + UMP (R02097). Catalysed by uridine kinase: F1325_05695.
Uridine => UMP. dCTP + Uridine <=> dCDP + UMP (R02327). Catalysed by uridine kinase: F1325_05695.
Uridine => UMP. dUTP + Uridine <=> dUDP + UMP (R02332). Catalysed by uridine kinase: F1325_05695.
dUMP => dUDP. ATP + dUMP <=> ADP + dUDP (R02098, EC 2.7.4.9). Catalysed by dTMP kinase: F1325_07630.
dUMP => Deoxyuridine. dUMP + H2O <=> Deoxyuridine + Orthophosphate (R02102, EC 3.1.3.5, 3.1.3.89). Catalysed by 5'-nucleotidase: F1325_03205, F1325_06765; 5'/3'-nucleotidase: surE; 5'-nucleotidase: F1325_11595; 5'-deoxynucleotidase: F1325_12430; 5'-nucleotidase / UDP-sugar diphosphatase: F1325_14395.
Deoxyuridine => dUMP. ATP + Deoxyuridine <=> ADP + dUMP (R02099, EC 2.7.1.21). Catalysed by thymidine kinase: F1325_10570.
Deoxyuridine <=> Uracil. Deoxyuridine + Orthophosphate <=> Uracil + 2-Deoxy-D-ribose 1-phosphate (R02484, EC 2.4.2.3, 2.4.2.4). Catalysed by uridine phosphorylase: F1325_01980; thymidine phosphorylase: deoA (F1325_15685).
dTMP => Thymidine. dTMP + H2O <=> Thymidine + Orthophosphate (R01569, EC 3.1.3.5, 3.1.3.89). Catalysed by 5'-nucleotidase: F1325_03205, F1325_06765; 5'/3'-nucleotidase: surE; 5'-nucleotidase: F1325_11595; 5'-deoxynucleotidase: F1325_12430; 5'-nucleotidase / UDP-sugar diphosphatase: F1325_14395.
Thymidine => dTMP. ATP + Thymidine <=> ADP + dTMP (R01567, EC 2.7.1.21). Catalysed by thymidine kinase: F1325_10570.
dTMP => Thymine. dTMP + H2O <=> Thymine + 2-Deoxy-D-ribose 1-phosphate (R12956, EC 3.2.2.10). Catalysed by pyrimidine/purine-5'-nucleotide nucleosidase: F1325_14930.
Thymidine <=> Thymine + 2-Deoxy-D-ribose 1-phosphate. Thymidine + Orthophosphate <=> Thymine + 2-Deoxy-D-ribose 1-phosphate (R01570, EC 2.4.2.4). Catalysed by thymidine phosphorylase: deoA.
dTTP => dTMP. dTTP + H2O <=> dTMP + Diphosphate (R11323, EC 3.6.1.9). Catalysed by nucleoside triphosphate diphosphatase: mazG (F1325_04035).
UTP => UMP. UTP + H2O <=> UMP + Diphosphate (R00662, EC 3.6.1.9). Catalysed by nucleoside triphosphate diphosphatase: mazG.
UTP => dUTP. UTP + Formate <=> dUTP + CO2 + H2O (R11635, EC 1.1.98.6). Catalysed by ribonucleoside-triphosphate reductase (formate): nrdD (F1325_01595).
CTP => CMP. CTP + H2O <=> CMP + Diphosphate (R00515, EC 3.6.1.9). Catalysed by nucleoside triphosphate diphosphatase: mazG.
CMP => Cytosine. CMP + H2O <=> Cytosine + D-Ribose 5-phosphate (R00510, EC 3.2.2.10). Catalysed by pyrimidine/purine-5'-nucleotide nucleosidase: F1325_14930.
Cytosine => Uracil. Cytosine + H2O <=> Uracil + Ammonia (R00974, EC 3.5.4.1). Catalysed by cytosine/creatinine deaminase: F1325_10470.
Cytidine => CMP. ATP + Cytidine <=> ADP + CMP (R00513, EC 2.7.1.48). Catalysed by uridine kinase: F1325_05695.
CMP => Cytidine. CMP + H2O <=> Cytidine + Orthophosphate (R00511, EC 3.1.3.5). Catalysed by 5'-nucleotidase: F1325_03205, F1325_06765; 5'/3'-nucleotidase: surE; 5'-nucleotidase / UDP-sugar diphosphatase: F1325_14395.
Cytidine => CMP. UTP + Cytidine <=> UDP + CMP (R00516). Catalysed by uridine kinase: F1325_05695.
CMP <=> CDP. ATP + CMP <=> ADP + CDP (R00512, EC 2.7.4.25). Catalysed by CMP/dCMP kinase: F1325_06035.
dCMP => Deoxycytidine. dCMP + H2O <=> Deoxycytidine + Orthophosphate (R01664, EC 3.1.3.5, 3.1.3.89). Catalysed by 5'-nucleotidase: F1325_03205, F1325_06765; 5'/3'-nucleotidase: surE; 5'-nucleotidase: F1325_11595; 5'-deoxynucleotidase: F1325_12430; 5'-nucleotidase / UDP-sugar diphosphatase: F1325_14395.
dCMP <=> dCDP. ATP + dCMP <=> ADP + dCDP (R01665, EC 2.7.4.25). Catalysed by CMP/dCMP kinase: F1325_06035.
2'-Deoxy-5-hydroxymethylcytidine-5'-diphosphate => 2'-Deoxy-5-hydroxymethylcytidine-5'-triphosphate. 2'-Deoxy-5-hydroxymethylcytidine-5'-diphosphate + ATP <=> 2'-Deoxy-5-hydroxymethylcytidine-5'-triphosphate + ADP (R00139, EC 2.7.4.6). Catalysed by nucleoside-diphosphate kinase: F1325_12905.
Deoxycytidine => Deoxyuridine. Deoxycytidine + H2O <=> Deoxyuridine + Ammonia (R02485, EC 3.5.4.5). Catalysed by cytidine deaminase: cdd (F1325_05670).
dCTP => dUTP. dCTP + H2O <=> dUTP + Ammonia (R02325, EC 3.5.4.13). Catalysed by dCTP deaminase: F1325_05700.
Cytidine => CMP. GTP + Cytidine <=> GDP + CMP (R00517, EC 2.7.1.48). Catalysed by uridine kinase: F1325_05695.
Cytidine => CMP. dATP + Cytidine <=> dADP + CMP (R01548). Catalysed by uridine kinase: F1325_05695.
Cytidine => Uridine. Cytidine + H2O <=> Uridine + Ammonia (R01878, EC 3.5.4.5). Catalysed by cytidine deaminase: cdd.
Cytidine => CMP. dGTP + Cytidine <=> dGDP + CMP (R02091). Catalysed by uridine kinase: F1325_05695.
Cytidine => CMP. dCTP + Cytidine <=> dCDP + CMP (R02371). Catalysed by uridine kinase: F1325_05695.
Cytidine => CMP. dUTP + Cytidine <=> dUDP + CMP (R02372). Catalysed by uridine kinase: F1325_05695.
CTP => dCTP. CTP + Formate <=> dCTP + CO2 + H2O (R11636, EC 1.1.98.6). Catalysed by ribonucleoside-triphosphate reductase (formate): nrdD.
5-Methylcytosine => Thymine. 5-Methylcytosine + H2O <=> Thymine + Ammonia (R01411, EC 3.5.4.1). Catalysed by cytosine/creatinine deaminase: F1325_10470.
2',3'-Cyclic UMP => 3'-UMP. 2',3'-Cyclic UMP + H2O <=> 3'-UMP (R03538, EC 3.1.4.16). Catalysed by 2',3'-cyclic-nucleotide 2'-phosphodiesterase / 3'-nucleotidase: F1325_03195.
3'-UMP => Uridine. 3'-UMP + H2O <=> Uridine + Orthophosphate (R01877, EC 3.1.3.6). Catalysed by 2',3'-cyclic-nucleotide 2'-phosphodiesterase / 3'-nucleotidase: F1325_03195; 5'/3'-nucleotidase: surE.
2',3'-Cyclic CMP => 3'-CMP. 2',3'-Cyclic CMP + H2O <=> 3'-CMP (R03929, EC 3.1.4.16). Catalysed by 2',3'-cyclic-nucleotide 2'-phosphodiesterase / 3'-nucleotidase: F1325_03195.
3'-CMP => Cytidine. 3'-CMP + H2O <=> Cytidine + Orthophosphate (R02370, EC 3.1.3.6). Catalysed by 2',3'-cyclic-nucleotide 2'-phosphodiesterase / 3'-nucleotidase: F1325_03195; 5'/3'-nucleotidase: surE.

This pathway is Pyrimidine metabolism - Proteus columbae.
KEGG pathway pcol00240
Class: Metabolism > Nucleotide metabolism

Modules complete in this genome
Pyrimidine ribonucleotide biosynthesis, UMP => UDP/UTP,CDP/CTP (M00052)
Deoxyribonucleotide biosynthesis, ADP/GDP/CDP/UDP => dATP/dGTP/dCTP/dUTP (M00053)
Pyrimidine deoxyribonucleotide biosynthesis, UDP => dTTP (M00938)
